Organism: Longilinea arvoryzae. Proteins placed by automatic annotation (unreviewed entries).

Sub-pathway: (R)-pantoate from 3-methyl-2-oxobutanoate
Step 2 of 2: 2-dehydropantoate 2-reductase (EC 1.1.1.169). Genes: LARV_00800 (A0A0S7BGB5), LARV_02219 (A0A0S7BJT6)
  (R)-pantoate + NADP(+) = 2-dehydropantoate + NADPH + H(+) [RHEA:16233]

Pathway: (R)-pantothenate biosynthesis (cofactor biosynthesis) in Longilinea arvoryzae.
